RNA biosynthesis > RNA polymerase II-dependent transcription > transcription co-activation > TFIId complex > component SPT3/TAF13
Hordeum vulgare, MapMan bin assignment (PLAZA 5.0)

Identifier: 15.3.4.2.8
Parent bin: RNA biosynthesis > RNA polymerase II-dependent transcription > transcription co-activation > TFIId complex

Genes assigned to this bin (1):
- Horvu_MOREX_1H01G157600
